Glycine cleavage in Caenibius tardaugens NBRC 16725

Genome GCF_003860345.1 (Alphaproteobacteria); 5 of 5 orthologous groups present.

- GcvP1, Glycine cleavage system protein P (pyridoxal-binding), N-terminal domain (COG0403; EC 1.4.4.2): EGO55_RS11060 (WP_021691584.1, 452 aa)
- GcvP2, Glycine cleavage system protein P (pyridoxal-binding), C-terminal domain (COG1003; EC 1.4.4.2): EGO55_RS11065 (WP_021691583.1, 518 aa)
- GcvT, Glycine cleavage system protein T (aminomethyltransferase) (COG0404; EC 2.1.2.10): EGO55_RS11050 (WP_021691586.1, 389 aa)
- GcvH, Glycine cleavage system protein H (lipoate-binding) (COG0509): EGO55_RS11055 (WP_021691585.1, 123 aa)
- Lpd, Dihydrolipoyl dehydrogenase (COG1249; EC 1.8.1.4): EGO55_RS00995 (WP_021689116.1, 467 aa), EGO55_RS02030 (WP_021689319.1, 448 aa), EGO55_RS02340 (WP_021689381.1, 704 aa), EGO55_RS02790 (WP_021689472.1, 715 aa), EGO55_RS04840 (WP_021691366.1, 704 aa), EGO55_RS06605 (WP_021690851.1, 470 aa), EGO55_RS13830 (WP_040714693.1, 705 aa), EGO55_RS14560 (WP_021688650.1, 708 aa), EGO55_RS19400 (WP_124916824.1, 470 aa)
